Oxidative Phosphorylation in Calderihabitans maritimus KKC1
Subsystem of EMBL GEMs Calderihabitans maritimus KKC1, a genome-scale metabolic model of Calderihabitans maritimus KKC1. It holds 7 reactions and 10 genes.
The model file names no subsystems; reactions are grouped by the subsystem or pathway that their identifiers have in BiGG, VMH, KEGG or MetaCyc, so a group may be only a fragment of its pathway.

- Formate [cytosol] + 3 H+ [cytosol] + Ubiquinone-8 [cytosol] -> CO2 [cytosol] + Ubiquinol-8 [cytosol] + 2 H+ [extracellular space]. Formate dehydrogenase (quinone-8: 2 protons) (EC 1.2.2.1), encoded by WP_088554316.1.
- L-Lactate + Ubiquinone-8 -> Pyruvate + Ubiquinol-8 in the cytosol. L-Lactate dehydrogenase (ubiquinone) (EC 1.1.2.3), encoded by WP_088552875.1.
- L-Lactate + Menaquinone 8 -> Menaquinol 8 + Pyruvate in the cytosol. L-Lactate dehydrogenase (menaquinone) (EC 1.1.2.3), encoded by WP_088552875.1.
- H+ + Nicotinamide adenine dinucleotide - reduced + Ubiquinone-8 -> Nicotinamide adenine dinucleotide + Ubiquinol-8 in the cytosol. NADH dehydrogenase (ubiquinone-8 ), encoded by WP_088555179.1.
- 5 H+ + 3 Nicotinamide adenine dinucleotide - reduced + Nitrite -> 2 H2O + 3 Nicotinamide adenine dinucleotide + Ammonium in the cytosol. Nitrite Reductase (NADH) (EC 1.7.1.4), encoded by WP_088553750.1.
- Flavin adenine dinucleotide reduced + Ubiquinone-8 -> Flavin adenine dinucleotide oxidized + Ubiquinol-8 in the cytosol. Succinate dehyrdogenase, encoded by WP_088554078.1 and WP_088554079.1 and WP_088554080.1.
- H+ + Nicotinamide adenine dinucleotide phosphate - reduced + Oxidized thioredoxin -> Nicotinamide adenine dinucleotide phosphate + Reduced thioredoxin in the cytosol. Thioredoxin reductase (NADPH) (EC 1.8.1.9), encoded by WP_088553287.1 or WP_088553599.1 or WP_088554808.1.